Organism: Amazona aestiva. Proteins placed by automatic annotation (unreviewed entries).

Sub-pathway: (N(omega)-L-arginino)succinate from L-aspartate and L-citrulline
Step 1 of 1: argininosuccinate synthase (EC 6.3.4.5). Genes: AAES_09813 (A0A0Q3X1A4)
  L-citrulline + L-aspartate + ATP = 2-(N(omega)-L-arginino)succinate + AMP + diphosphate + H(+) [RHEA:10932]

Sub-pathway: L-ornithine and urea from L-arginine
Step 1 of 1: arginase (EC 3.5.3.1). Genes: AAES_41588 (A0A0Q3MS95)
  L-arginine + H2O = urea + L-ornithine [RHEA:20569]

Not placed at a step:
Other members. Genes: AAES_57834 (A0A0Q3RDP6)

Pathway: urea cycle (nitrogen metabolism) in Amazona aestiva.
